Organism: Vespula pensylvanica. Proteins placed by automatic annotation (unreviewed entries).

Member: dihydropyrimidine dehydrogenase (NADP(+)) (EC 1.3.1.2). Genes: H0235_015473 (A0A834NAG4)
  5,6-dihydrouracil + NADP(+) = uracil + NADPH + H(+) [RHEA:18093]

Pathway: beta-alanine biosynthesis (amino-acid biosynthesis) in Vespula pensylvanica.
